Organism: Microdochium bolleyi. Proteins placed by automatic annotation (unreviewed entries).

Sub-pathway: FMN from riboflavin (ATP route)
Step 1 of 1: riboflavin kinase (EC 2.7.1.26). Genes: Micbo1qcDRAFT_166533 (A0A136IU98), Micbo1qcDRAFT_192040 (A0A136JKG9)
  riboflavin + ATP = FMN + ADP + H(+) [RHEA:14357]

Pathway: FMN biosynthesis (cofactor biosynthesis) in Microdochium bolleyi.
